Hopanoid biosynthesis in Nocardia wallacei

Class: Secondary metabolite biosynthesis. Proteins placed by automatic annotation (unreviewed entries).

Other members. Genes: NWFMUON74_15100 (A0A7G1KF62)
